# Fatty acid elongation - Aspergillus niger (black aspergilli)
KEGG pathway ang00062
Organism: Aspergillus niger (black aspergilli) (Eukaryotes > Fungi > Ascomycetes > Eurotiomycetes)
The steps and any description are KEGG's general ones. This genome's genes are matched to them by orthology.
Class: Metabolism > Lipid metabolism

[Fatty acid elongation in mitochondria (module M00085, partly present)]
1) Acyl-CoA + Acetyl-CoA => 3-Oxoacyl-CoA. Reaction R00391. No gene is listed for this step.
2) 3-Oxoacyl-CoA <=> (3S)-3-Hydroxyacyl-CoA. (3S)-3-Hydroxyacyl-CoA + NAD+ <=> 3-Oxoacyl-CoA + NADH + H+ (R01778, EC 1.1.1.35). Catalysed by 3-hydroxyacyl-CoA dehydrogenase: An12g03260, An19g00140.
3) (3S)-3-Hydroxyacyl-CoA <=> trans-2,3-Dehydroacyl-CoA. (3S)-3-Hydroxyacyl-CoA <=> trans-2,3-Dehydroacyl-CoA + H2O (R02685, EC 4.2.1.17). Catalysed by enoyl-CoA hydratase: An02g02820.
4) trans-2,3-Dehydroacyl-CoA => Acyl-CoA. Acyl-CoA + NADP+ <=> trans-2,3-Dehydroacyl-CoA + NADPH + H+ (R07162, EC 1.3.1.38). Catalysed by mitochondrial enoyl-[acyl-carrier protein] reductase / trans-2-enoyl-CoA reductase: An01g00120.
5) From the substrate of step 1: Butanoyl-CoA + Acetyl-CoA => 3-Oxohexanoyl-CoA. Reaction R01177. No gene is listed for this step.
6) 3-Oxohexanoyl-CoA <=> (S)-Hydroxyhexanoyl-CoA. (S)-Hydroxyhexanoyl-CoA + NAD+ <=> 3-Oxohexanoyl-CoA + NADH + H+ (R04748, EC 1.1.1.35). Catalysed by 3-hydroxyacyl-CoA dehydrogenase: An12g03260, An19g00140.
7) (S)-Hydroxyhexanoyl-CoA <=> trans-Hex-2-enoyl-CoA. (S)-Hydroxyhexanoyl-CoA <=> trans-Hex-2-enoyl-CoA + H2O (R04749, EC 4.2.1.17). Catalysed by enoyl-CoA hydratase: An02g02820.
8) trans-Hex-2-enoyl-CoA => Hexanoyl-CoA. trans-Hex-2-enoyl-CoA + NADPH + H+ <=> Hexanoyl-CoA + NADP+ (R06985, EC 1.3.1.38). Catalysed by mitochondrial enoyl-[acyl-carrier protein] reductase / trans-2-enoyl-CoA reductase: An01g00120.
9) Hexanoyl-CoA + Acetyl-CoA => 3-Oxooctanoyl-CoA. Reaction R04747. No gene is listed for this step.
10) 3-Oxooctanoyl-CoA <=> (S)-3-Hydroxyoctanoyl-CoA. (S)-3-Hydroxyoctanoyl-CoA + NAD+ <=> 3-Oxooctanoyl-CoA + NADH + H+ (R04745, EC 1.1.1.35). Catalysed by 3-hydroxyacyl-CoA dehydrogenase: An12g03260, An19g00140.
11) (S)-3-Hydroxyoctanoyl-CoA <=> trans-Oct-2-enoyl-CoA. (S)-3-Hydroxyoctanoyl-CoA <=> trans-Oct-2-enoyl-CoA + H2O (R04746, EC 4.2.1.17). Catalysed by enoyl-CoA hydratase: An02g02820.
12) trans-Oct-2-enoyl-CoA => Octanoyl-CoA. Octanoyl-CoA + NADP+ <=> trans-Oct-2-enoyl-CoA + NADPH + H+ (R03776, EC 1.3.1.38). Catalysed by mitochondrial enoyl-[acyl-carrier protein] reductase / trans-2-enoyl-CoA reductase: An01g00120.
13) Octanoyl-CoA + Acetyl-CoA => 3-Oxodecanoyl-CoA. Reaction R03778. No gene is listed for this step.
14) 3-Oxodecanoyl-CoA <=> (S)-Hydroxydecanoyl-CoA. (S)-Hydroxydecanoyl-CoA + NAD+ <=> 3-Oxodecanoyl-CoA + NADH + H+ (R04743, EC 1.1.1.35). Catalysed by 3-hydroxyacyl-CoA dehydrogenase: An12g03260, An19g00140.
15) (S)-Hydroxydecanoyl-CoA <=> trans-Dec-2-enoyl-CoA. (S)-Hydroxydecanoyl-CoA <=> trans-Dec-2-enoyl-CoA + H2O (R04744, EC 4.2.1.17). Catalysed by enoyl-CoA hydratase: An02g02820.
16) trans-Dec-2-enoyl-CoA => Decanoyl-CoA. Decanoyl-CoA + NADP+ <=> trans-Dec-2-enoyl-CoA + NADPH + H+ (R04753, EC 1.3.1.38). Catalysed by mitochondrial enoyl-[acyl-carrier protein] reductase / trans-2-enoyl-CoA reductase: An01g00120.
17) Decanoyl-CoA + Acetyl-CoA => 3-Oxododecanoyl-CoA. Reaction R04742. No gene is listed for this step.
18) 3-Oxododecanoyl-CoA <=> (S)-3-Hydroxydodecanoyl-CoA. (S)-3-Hydroxydodecanoyl-CoA + NAD+ <=> 3-Oxododecanoyl-CoA + NADH + H+ (R04741, EC 1.1.1.35). Catalysed by 3-hydroxyacyl-CoA dehydrogenase: An12g03260, An19g00140.
19) (S)-3-Hydroxydodecanoyl-CoA <=> 2-trans-Dodecenoyl-CoA. (S)-3-Hydroxydodecanoyl-CoA <=> 2-trans-Dodecenoyl-CoA + H2O (R04170, EC 4.2.1.17). Catalysed by enoyl-CoA hydratase: An02g02820.
20) 2-trans-Dodecenoyl-CoA => Lauroyl-CoA. Lauroyl-CoA + NADP+ <=> 2-trans-Dodecenoyl-CoA + NADPH + H+ (R03856, EC 1.3.1.38). Catalysed by mitochondrial enoyl-[acyl-carrier protein] reductase / trans-2-enoyl-CoA reductase: An01g00120.
21) Lauroyl-CoA + Acetyl-CoA => 3-Oxotetradecanoyl-CoA. Reaction R03858. No gene is listed for this step.
22) 3-Oxotetradecanoyl-CoA <=> (S)-3-Hydroxytetradecanoyl-CoA. (S)-3-Hydroxytetradecanoyl-CoA + NAD+ <=> 3-Oxotetradecanoyl-CoA + NADH (R04739, EC 1.1.1.35). Catalysed by 3-hydroxyacyl-CoA dehydrogenase: An12g03260, An19g00140.
23) (S)-3-Hydroxytetradecanoyl-CoA <=> trans-Tetradec-2-enoyl-CoA. (S)-3-Hydroxytetradecanoyl-CoA <=> trans-Tetradec-2-enoyl-CoA + H2O (R04740, EC 4.2.1.17). Catalysed by enoyl-CoA hydratase: An02g02820.
24) trans-Tetradec-2-enoyl-CoA => Tetradecanoyl-CoA. Tetradecanoyl-CoA + NADP+ <=> trans-Tetradec-2-enoyl-CoA + NADPH + H+ (R03989, EC 1.3.1.38). Catalysed by mitochondrial enoyl-[acyl-carrier protein] reductase / trans-2-enoyl-CoA reductase: An01g00120.
25) Tetradecanoyl-CoA + Acetyl-CoA => 3-Oxopalmitoyl-CoA. Reaction R03991. No gene is listed for this step.
26) 3-Oxopalmitoyl-CoA <=> (S)-3-Hydroxyhexadecanoyl-CoA. (S)-3-Hydroxyhexadecanoyl-CoA + NAD+ <=> 3-Oxopalmitoyl-CoA + NADH + H+ (R04737, EC 1.1.1.35). Catalysed by 3-hydroxyacyl-CoA dehydrogenase: An12g03260, An19g00140.
27) (S)-3-Hydroxyhexadecanoyl-CoA <=> trans-Hexadec-2-enoyl-CoA. (S)-3-Hydroxyhexadecanoyl-CoA <=> trans-Hexadec-2-enoyl-CoA + H2O (R04738, EC 4.2.1.17). Catalysed by enoyl-CoA hydratase: An02g02820.
28) trans-Hexadec-2-enoyl-CoA => Palmitoyl-CoA. Palmitoyl-CoA + NADP+ <=> trans-Hexadec-2-enoyl-CoA + NADPH + H+ (R01278, EC 1.3.1.38). Catalysed by mitochondrial enoyl-[acyl-carrier protein] reductase / trans-2-enoyl-CoA reductase: An01g00120.

[Further reactions]
  Palmitoyl-CoA => Hexadecanoic acid. Palmitoyl-CoA + H2O <=> CoA + Hexadecanoic acid (R01274, EC 3.1.2.22). Catalysed by palmitoyl-protein thioesterase: An09g04580.
  Malonyl-CoA + Very-long-chain acyl-CoA => Very-long-chain 3-oxoacyl-CoA. Very-long-chain acyl-CoA + Malonyl-CoA <=> Very-long-chain 3-oxoacyl-CoA + CO2 + CoA (R10825, EC 2.3.1.199). Catalysed by fatty acid elongase 3: An02g09910.
  Very-long-chain 3-oxoacyl-CoA => Very-long-chain (3R)-3-hydroxyacyl-CoA. Very-long-chain (3R)-3-hydroxyacyl-CoA + NADP+ <=> Very-long-chain 3-oxoacyl-CoA + NADPH + H+ (R10826, EC 1.1.1.330). Catalysed by 17beta-estradiol 17-dehydrogenase / very-long-chain 3-oxoacyl-CoA reductase: An02g03570.
  Very-long-chain (3R)-3-hydroxyacyl-CoA => Very-long-chain trans-2,3-dehydroacyl-CoA. Very-long-chain (3R)-3-hydroxyacyl-CoA <=> Very-long-chain trans-2,3-dehydroacyl-CoA + H2O (R10827, EC 4.2.1.134). Catalysed by very-long-chain (3R)-3-hydroxyacyl-CoA dehydratase: An04g06650, An16g03550.
  Very-long-chain trans-2,3-dehydroacyl-CoA => Long-chain acyl-CoA. Very-long-chain acyl-CoA + NADP+ <=> Very-long-chain trans-2,3-dehydroacyl-CoA + NADPH + H+ (R10828, EC 1.3.1.93). Catalysed by very-long-chain enoyl-CoA reductase: An04g05930.

[Compounds on the reference map, across all species]
Acetyl-CoA; Acyl-CoA; Malonyl-CoA; Butanoyl-CoA; Palmitoyl-CoA; Fatty acid; Hexadecanoic acid; 3-Oxoacyl-CoA; 2,3-Dehydroacyl-CoA; Long-chain fatty acid; (3S)-3-Hydroxyacyl-CoA; trans-2,3-Dehydroacyl-CoA; Lauroyl-CoA; Octanoyl-CoA; Tetradecanoyl-CoA; Long-chain acyl-CoA; 2-trans-Dodecenoyl-CoA; (S)-3-Hydroxyhexadecanoyl-CoA; 3-Oxopalmitoyl-CoA; (S)-3-Hydroxytetradecanoyl-CoA; 3-Oxotetradecanoyl-CoA; (S)-3-Hydroxydodecanoyl-CoA; 3-Oxododecanoyl-CoA; (S)-Hydroxydecanoyl-CoA; 3-Oxodecanoyl-CoA; (S)-3-Hydroxyoctanoyl-CoA; 3-Oxooctanoyl-CoA; (S)-Hydroxyhexanoyl-CoA; 3-Oxohexanoyl-CoA; Hexanoyl-CoA; trans-Hex-2-enoyl-CoA; trans-Hexadec-2-enoyl-CoA; trans-Tetradec-2-enoyl-CoA; Decanoyl-CoA; trans-Dec-2-enoyl-CoA; trans-Oct-2-enoyl-CoA; Very-long-chain acyl-CoA; Very-long-chain 3-oxoacyl-CoA; Very-long-chain (3R)-3-hydroxyacyl-CoA; Very-long-chain trans-2,3-dehydroacyl-CoA

[Modules complete in this genome]
  Fatty acid elongation in endoplasmic reticulum (M00415)

[Related pathways]
  Fatty acid degradation; Cutin, suberine and wax biosynthesis
